Organism: Yersinia pestis CO92
Source: YPES214092Cyc 21.5 (computationally predicted pathway/genome database)

Steps:
1. L-histidine => ammonium + urocanate (EC 4.3.1.3)
   enzyme: histidine ammonia-lyase, encoded by hutH (YPO4016)
2. urocanate + H2O => 4-imidazolone-5-propionate (EC 4.2.1.49)
   enzyme: urocanate hydratase, encoded by hutU (YPO4017)
3. 4-imidazolone-5-propionate + H2O => N-formimino-L-glutamate (EC 3.5.2.7)
   enzyme: imidazolonepropionase, encoded by hutI (YPO1972)
4. H2O + N-formimino-L-glutamate => ammonium + N-formyl-L-glutamate (EC 3.5.3.13)
   enzyme: N-formimino-L-glutamate deiminase, encoded by YPO1974
5. H2O + N-formyl-L-glutamate => L-glutamate + formate (EC 3.5.1.68)
   enzyme: N-formylglutamate amidohydrolase, encoded by hutG (YPO1971)

Genes (5): hutH, hutU, hutI, YPO_RS10865, hutG

This is the pathway histidine degradation II

Identifier: PWY-5028
Pathway class: L-histidine Degradation
Linked pathways: L-glutamate -> glutamate degradation II
Evidence: computational
